Organism: Homoserinibacter YIM 151385, genome GCF_027912415.1 (Actinomycetota); 10 of 18 orthologous groups of one pathway present.

- Pgi, Glucose-6-phosphate isomerase (COG0166; EC 5.3.1.9): OF852_RS03145 (WP_271120362.1, 532 aa)
- PfkA, 6-phosphofructokinase, ATP- or PPi-dependent (COG0205; EC 2.7.1.11;EC 2.7.1.90): OF852_RS09580 (WP_271118940.1, 340 aa)
- RbsK, 6-phosphofructokinase, ribokinase family (COG0524; EC 2.7.1.11): OF852_RS07315 (WP_271118520.1, 295 aa), OF852_RS08415 (WP_271118721.1, 296 aa), OF852_RS08910 (WP_271118813.1, 296 aa), OF852_RS09680 (WP_271118957.1, 327 aa), OF852_RS11395 (WP_271119280.1, 315 aa)
- Fba, Fructose bisphosphate aldolase, class II (COG0191; EC 4.1.2.13): OF852_RS00440 (WP_271119848.1, 343 aa), OF852_RS07350 (WP_271118527.1, 283 aa)
- TpiA, Triosephosphate isomerase (COG0149; EC 5.3.1.1): OF852_RS03175 (WP_271120368.1, 262 aa)
- GapA, Glyceraldehyde-3-phosphate dehydrogenase (COG0057; EC 1.2.1.12): OF852_RS03185 (WP_271120370.1, 335 aa)
- Pgk, 3-phosphoglycerate kinase (COG0126; EC 2.7.2.3): OF852_RS03180 (WP_271120369.1, 406 aa)
- GpmA, Phosphoglycerate mutase, BPG-dependent (COG0588; EC 5.4.2.11): OF852_RS06935 (WP_271121068.1, 248 aa)
- Eno, Enolase (COG0148; EC 4.2.1.11): OF852_RS00230 (WP_271119811.1, 426 aa)
- PykF, Pyruvate kinase (COG0469; EC 2.7.1.40): OF852_RS03315 (WP_271120395.1, 485 aa)
Not found in this genome: Glk (COG0837), Hxk (COG5026), OxdD (COG2140), Pfk2 (COG4809), Fba1 (COG3588), FbaB (COG1830), GpmI (COG0696), ApgM (COG3635)

Pathway or system: Glycolysis.
